Pathway: D-Amino acid metabolism - Treponema denticola
KEGG pathway tde00470
Organism: Treponema denticola (Prokaryotes > Bacteria > Spirochaetota > Treponema)
Projected from a reference pathway through KEGG orthologs, so not all of it need apply to this organism.
Class: Metabolism > Metabolism of other amino acids

Reactions:
- L-Alanine <=> D-Alanine (R00401, EC 5.1.1.1). Catalysed by alanine racemase: alr (TDE_1095).
- D-Alanine => D-Alanyl-D-alanine. ATP + 2 D-Alanine <=> ADP + Orthophosphate + D-Alanyl-D-alanine (R01150, EC 6.3.2.4). Catalysed by D-alanine-D-alanine ligase: TDE_2385.
- D-Glutamine => D-Glutamate. D-Glutamine + H2O <=> D-Glutamate + Ammonia (R01579, EC 3.5.1.2). Catalysed by phosphoribosylformylglycinamidine synthase subunit PurQ / glutaminase: purQ (TDE_1405).
- D-Glutamate => UDP-N-acetylmuramoyl-L-alanyl-D-glutamate. ATP + UDP-N-acetylmuramoyl-L-alanine + D-Glutamate <=> ADP + Orthophosphate + UDP-N-acetylmuramoyl-L-alanyl-D-glutamate (R02783, EC 6.3.2.9). Catalysed by UDP-N-acetylmuramoylalanine--D-glutamate ligase: murD (TDE_0370).
- L-Glutamate <=> D-Glutamate (R00260, EC 5.1.1.3). Catalysed by glutamate racemase: TDE_1448.
